# Hedgehog signaling pathway - fly - Drosophila grimshawi
KEGG pathway dgr04341
Organism: Drosophila grimshawi (Eukaryotes > Animals > Insects > Diptera)
Derived from the reference map by orthology, which does not show that the pathway is active here.
Class: Environmental Information Processing > Signal transduction

Hedgehog (Hh) signaling plays essential roles in embryonic development and adult tissue homeostasis. It is first elucidated by genetic studies in Drosophila and the core of the Hh signaling pathway is conserved in evolution. The Hh signaling components include an important complex composed of Cos2, Fu, SuFu and Ci. In the absence of Hh, Ptc inhibits Smo and the complex promotes the formation of the Ci's repressor form CiR. In the presentation of Hh, binding Hh to Ptc relieves Smo repression, which results in Ci's activation and then the increased transcription of Hh target genes in the nucleus.

## Interactions and regulation (reference wiring, genes placed by orthology)
ptc inhibits smo.
hh binds 6561666 [IHOG] and boi.
hh activates ptc by binding.
6561666 [IHOG] binds ptc.
boi binds ptc.
Su(fu) binds ci.
cos binds ci, fu, Pka-C1/Pka-C2, gish group (gish, dco, 6562824 [CSNK1A], 6564282 [CSNK1A], 6565079 [CSNK1A], 6565408 [CSNK1A], 6567623 [CSNK1A], 6569386 [CSNK1A]) and 6568581 [GSK3B].
6568581 [GSK3B] activates ci by phosphorylation.
gish group activates ci by phosphorylation.
Pka-C1/Pka-C2 activates ci by phosphorylation.
Smurf activates ptc.
fu inhibits Su(fu).
fu activates cos and ci by phosphorylation.
Su(fu) inhibits ci.
cos binds smo.
gish group activates smo by phosphorylation.
Pka-C1/Pka-C2 activates smo by phosphorylation.
Gprk2 activates smo by phosphorylation.
The complex of slmb + Cul1 + 6558539 [SKP1] group (6558539 [SKP1], 6559166 [SKP1], 6560721 [SKP1], 6566228 [SKP1]) + Roc1b group (Roc1b, Roc1a, 6559441 [RBX1], 6562654 [RBX1]) ubiquitinates ci.
ci represses expression of rdx, ptc, dpp and 6571244 [EN].
The complex of Cul3 + rdx ubiquitinates ci.
ci induces expression of rdx, ptc, dpp and 6571244 [EN].

## Genes
ptc (6561033): protein patched [K06225]
smo (6561754): protein smoothened [K06226]
cos (6559128): kinesin-like protein costa [K06227]
fu (6565432): serine/threonine-protein kinase fused [K06228; EC 2.7.11.1]
Pka-C1 (6561425): cAMP-dependent protein kinase catalytic subunit 1 [K04345; EC 2.7.11.11]
Pka-C2 (6569722): cAMP-dependent protein kinase catalytic subunit 2 isoform X1 [K04345; EC 2.7.11.11]
6562824: casein kinase I [K08957; EC 2.7.11.1]
6564282: casein kinase I [K08957; EC 2.7.11.1]
6565079: casein kinase I [K08957; EC 2.7.11.1]
6565408: casein kinase I [K08957; EC 2.7.11.1]
6567623: casein kinase I [K08957; EC 2.7.11.1]
6569386: casein kinase I [K08957; EC 2.7.11.1]
gish (6563750): casein kinase I isoform X11 [K08958; EC 2.7.11.1]
dco (6569788): discs overgrown protein kinase [K08960; EC 2.7.11.1]
6568581: glycogen synthase kinase-3 [K03083; EC 2.7.11.26]
ci (6570267): transcriptional activator cubitus interruptus [K16799]
Su(fu) (6567660): suppressor of fused homolog [K06229]
slmb (6568248): F-box/WD repeat-containing protein 11 isoform X1 [K03362]
Cul1 (6560496): cullin homolog 1 [K03347]
6558539: SKP1-like protein 11 [K03094]
6559166: S-phase kinase-associated protein 1 [K03094]
6560721: S-phase kinase-associated protein 1 [K03094]
6566228: S-phase kinase-associated protein 1 [K03094]
Roc1b (6558239): RING-box protein 1B [K03868; EC 2.3.2.32]
6559441: RING-box protein 1 [K03868; EC 2.3.2.32]
6562654: RING-box protein 1 [K03868; EC 2.3.2.32]
Roc1a (6569282): RING-box protein 1A [K03868; EC 2.3.2.32]
rdx (6567536): protein roadkill isoform X1 [K10523]
dpp (6561971): protein decapentaplegic [K04662]
6571244: segmentation polarity homeobox protein engrailed [K09319]
hh (6567467): protein hedgehog [K06224]
rasp (6557364): protein-cysteine N-palmitoyltransferase Rasp [K24678; EC 2.3.1.-]
disp (6568636): protein dispatched [K24680]
6561666: interference hedgehog [K20244]
boi (6564660): interference hedgehog isoform X1 [K20245]
Smurf (6559510): E3 ubiquitin-protein ligase Smurf1 [K04678; EC 2.3.2.26]
Gprk2 (6567694): G protein-coupled receptor kinase 2 [K08291; EC 2.7.11.16]
Cul3 (6566927): cullin-3-A isoform X1 [K03869]
